Fructose and mannose metabolism - Paenibacillus polymyxa CR1
KEGG pathway ppol00051
Organism: Paenibacillus polymyxa CR1 (Prokaryotes > Bacteria > Bacilli > Paenibacillus)
Genes are placed on KEGG's reference pathway by orthology. The organism may not use every step.
Class: Metabolism > Carbohydrate metabolism

GDP-L-Fuc biosynthesis, GDP-Man => GDP-L-Fuc (module M01016, complete in this genome):
(1) GDP-mannose => GDP-4-dehydro-6-deoxy-D-mannose. GDP-mannose <=> GDP-4-dehydro-6-deoxy-D-mannose + H2O (R00888, EC 4.2.1.47). Catalysed by GDPmannose 4,6-dehydratase: X809_05925.
(2) GDP-4-dehydro-6-deoxy-D-mannose => GDP-L-fucose. GDP-L-fucose + NADP+ <=> GDP-4-dehydro-6-deoxy-D-mannose + NADPH + H+ (R05692, EC 1.1.1.271). Catalysed by GDP-L-fucose synthase: X809_05920.

GDP-Man biosynthesis, Fru-6P => GDP-Man (module M01000, partly present):
(1) D-Fructose 6-phosphate <=> D-Mannose 6-phosphate. D-Mannose 6-phosphate <=> D-Fructose 6-phosphate (R00772, EC 5.3.1.8). Catalysed by mannose-6-phosphate isomerase: X809_07640.
(2) D-Mannose 6-phosphate <=> D-Mannose 1-phosphate. Reaction R01818. No gene is listed for this step.
(3) D-Mannose 1-phosphate => GDP-mannose. GTP + D-Mannose 1-phosphate <=> Diphosphate + GDP-mannose (R00885, EC 2.7.7.13). Catalysed by mannose-1-phosphate guanylyltransferase: X809_05880, X809_11890, X809_35740.

Further reactions:
- D-Fructose => D-Fructose 6-phosphate. ATP + D-Fructose <=> ADP + D-Fructose 6-phosphate (R00760, EC 2.7.1.4). Catalysed by fructokinase: X809_07890, X809_28455.
- D-Fructose 6-phosphate => D-Fructose 1,6-bisphosphate. ATP + D-Fructose 6-phosphate <=> ADP + D-Fructose 1,6-bisphosphate (R00756, EC 2.7.1.11). Catalysed by 6-phosphofructokinase 1: X809_09205.
- D-Fructose 1,6-bisphosphate => D-Fructose 6-phosphate. D-Fructose 1,6-bisphosphate + H2O <=> D-Fructose 6-phosphate + Orthophosphate (R00762, EC 3.1.3.11). Catalysed by fructose-1,6-bisphosphatase II: glpX (X809_11740).
- D-Glyceraldehyde 3-phosphate <=> Glycerone phosphate (R01015, EC 5.3.1.1). Catalysed by triosephosphate isomerase (TIM): tpiA (X809_00645).
- D-Fructose 1-phosphate => D-Fructose 1,6-bisphosphate. ATP + D-Fructose 1-phosphate <=> ADP + D-Fructose 1,6-bisphosphate (R13203, EC 2.7.1.56). Catalysed by 1-phosphofructokinase: X809_08795.
- D-Fructose => D-Fructose 1-phosphate. Protein N(pi)-phospho-L-histidine + D-Fructose <=> Protein histidine + D-Fructose 1-phosphate (R03232, EC 2.7.1.202). Catalysed by fructose PTS system EIIA component: X809_00855; fructose PTS system EIIB component: X809_00860; fructose PTS system EIIBC or EIIC component: X809_00865, X809_08800.
- D-Mannose => D-Mannose 6-phosphate. Protein N(pi)-phospho-L-histidine + D-Mannose <=> Protein histidine + D-Mannose 6-phosphate (R02630, EC 2.7.1.191). Catalysed by mannose PTS system EIIA component: X809_28430; mannose PTS system EIIAB component: X809_28435; mannose PTS system EIIC component: X809_12985; mannose PTS system EIID component: X809_28440; mannose PTS system EIIBCA component: X809_41570.
- 1,4-beta-D-Mannan => D-Mannose. 1,4-beta-D-Mannan + (n-1) H2O <=> n D-Mannose (R01332, EC 3.2.1.78). Catalysed by mannan endo-1,4-beta-mannosidase: X809_02830, X809_28150, X809_32425.
- Fructan => D-Fructose. Fructan(n+1) + H2O <=> D-Fructose + Fructan(n) (R00879, EC 3.2.1.80). Catalysed by fructan beta-fructosidase: X809_28445.
- L-Rhamnose <=> L-Rhamnulose (R02437, EC 5.3.1.14). Catalysed by L-rhamnose isomerase: X809_41290; L-rhamnose isomerase / sugar isomerase: X809_11610.
- L-Rhamnulose => L-Rhamnulose 1-phosphate. ATP + L-Rhamnulose <=> ADP + L-Rhamnulose 1-phosphate (R03014, EC 2.7.1.5). Catalysed by rhamnulokinase: X809_11615, X809_41285.
- L-Rhamnulose 1-phosphate => (S)-Lactaldehyde + Glycerone phosphate. L-Rhamnulose 1-phosphate <=> Glycerone phosphate + (S)-Lactaldehyde (R02263, EC 4.1.2.19). Catalysed by rhamnulose-1-phosphate aldolase: X809_41295.
- D-Sorbitol <=> D-Fructose. D-Sorbitol + NAD+ <=> D-Fructose + NADH + H+ (R00875, EC 1.1.1.14). Catalysed by L-iditol 2-dehydrogenase: X809_29035.
- alpha-D-Glucose <=> D-Fructose (R00878, EC 5.3.1.5). Catalysed by xylose isomerase: X809_37435.
- D-Allose 6-phosphate <=> D-Allulose 6-phosphate (R09030, EC 5.3.1.6). Catalysed by ribose 5-phosphate isomerase B: X809_02925.
- D-Mannitol 1-phosphate <=> D-Fructose 6-phosphate. D-Mannitol 1-phosphate + NAD+ <=> D-Fructose 6-phosphate + NADH + H+ (R00758, EC 1.1.1.17). Catalysed by mannitol-1-phosphate 5-dehydrogenase: X809_34925.
- Mannitol => D-Mannitol 1-phosphate. Protein N(pi)-phospho-L-histidine + Mannitol <=> Protein histidine + D-Mannitol 1-phosphate (R02704, EC 2.7.1.197). Catalysed by mannitol PTS system EIIA component: X809_34930; mannitol PTS system EIICBA or EIICB component: X809_34940.

Compounds on the reference map, across all species:
D-Fructose 6-phosphate; D-Fructose; GDP-mannose; Glycerone phosphate; D-Glyceraldehyde 3-phosphate; D-Mannose; (S)-Lactate; L-Sorbose; alpha-D-Glucose; D-Mannose 6-phosphate; GDP-L-fucose; D-Fructose 1,6-bisphosphate; Mannitol; (S)-Lactaldehyde; Mannan; L-Rhamnose; D-Glyceraldehyde; D-Mannose 1-phosphate; D-Mannitol 1-phosphate; beta-D-Fructose 2,6-bisphosphate; D-Sorbitol; L-Rhamnulose; GDP-D-mannuronate; L-Fucose; D-Fructose 1-phosphate; Sorbitol 6-phosphate; L-Fuculose 1-phosphate; L-Rhamnulose 1-phosphate; GDP-4-dehydro-6-deoxy-D-mannose; Fructan; D-Allose; L-Fuconate; L-Fuculose; (Alginate)n; L-Rhamnonate; L-Rhamnofuranose; 1,4-beta-D-Mannan; Sorbose 1-phosphate; D-Allose 6-phosphate; GDP-6-deoxy-D-talose; L-Fucose 1-phosphate; L-Rhamnono-1,4-lactone; GDP-6-deoxy-D-mannose; beta-D-Fructose 2-phosphate; 2-Dehydro-3-deoxy-L-fuconate; 2-Dehydro-3-deoxy-L-rhamnonate; (beta-D-Mannuronate)n; Oligouronide with 4-deoxy-alpha-L-erythro-hex-4-enopyranuronosyl group; ADP-mannose; 2-(alpha-D-Mannosyl)-3-phosphoglycerate; 2-O-(alpha-D-Mannosyl)-D-glycerate; L-Fucono-1,5-lactone; D-Allulose 6-phosphate; 2,4-Diketo-3-deoxy-L-fuconate; beta-L-Fucopyranose

Modules complete in this genome:
- GDP-L-Fuc biosynthesis, GDP-Man => GDP-L-Fuc (M01016)

Related pathways:
- Glycolysis / Gluconeogenesis; Galactose metabolism; Ascorbate and aldarate metabolism; Amino sugar and nucleotide sugar metabolism; Pyruvate metabolism
